A KEGG organism pathway
Organism: Cnuibacter physcomitrellae (Prokaryotes > Bacteria > Actinomycetota > Cnuibacter)
The steps and any description are KEGG's general ones. This genome's genes are matched to them by orthology.

## Reaction sequence 1
1) D-Glucose 1-phosphate => dTDP-glucose. dTTP + D-Glucose 1-phosphate <=> Diphosphate + dTDP-glucose (R02328, EC 2.7.7.24). Catalysed by glucose-1-phosphate thymidylyltransferase: B5808_12810.
2) dTDP-glucose => dTDP-4-oxo-6-deoxy-D-glucose. dTDP-glucose <=> dTDP-4-oxo-6-deoxy-D-glucose + H2O (R06513, EC 4.2.1.46). Catalysed by dTDP-glucose 4,6-dehydratase: B5808_12845.
3) dTDP-4-oxo-6-deoxy-D-glucose <=> dTDP-4-dehydro-beta-L-rhamnose (R06514, EC 5.1.3.13). Catalysed by dTDP-4-dehydrorhamnose 3,5-epimerase: B5808_12815.
4) dTDP-4-dehydro-beta-L-rhamnose => dTDP-L-rhamnose. dTDP-L-rhamnose + NADP+ <=> dTDP-4-dehydro-beta-L-rhamnose + NADPH + H+ (R02777, EC 1.1.1.133). Catalysed by dTDP-4-dehydrorhamnose reductase: B5808_12850.

## Further reactions
dTDP-6-deoxy-beta-L-talose <=> dTDP-L-rhamnose (R10279, EC 5.1.3.25). Catalysed by dTDP-L-rhamnose 4-epimerase: B5808_08320.

Name of this pathway: Polyketide sugar unit biosynthesis - Cnuibacter physcomitrellae
KEGG pathway cphy00523
Class: Metabolism > Metabolism of terpenoids and polyketides

## Modules complete in this genome
dTDP-L-Rha biosynthesis, Glc-1P => dTDP-L-Rha (M00793)
